A KEGG organism pathway
Organism: Winmispira thermophila DSM 6192 (Prokaryotes > Bacteria > Spirochaetota > Winmispira)
Derived from the reference map by orthology, which does not show that the pathway is active here.

Genes:
- htpG (STHERM_c19660): chaperone protein HtpG [K04079]
- trnM1 (STHERM_c04730): tRNA-Met [K14230]
- trnM2 (STHERM_c06790): tRNA-Met [K14230]
- trnM3 (STHERM_c13460): tRNA-Met [K14230]
- dnaK (STHERM_c18690): chaperone protein Dank [K04043]
- STHERM_c19970: 60 kDa chaperonin [K04077; EC 5.6.1.7]

The pathway described above: Integrated stress response (ISR) signaling pathway - Winmispira thermophila DSM 6192
KEGG pathway sta04156
Class: Cellular Processes > Cell growth and death
